Organism: Eucalyptus grandis
Source: MapMan bin assignment (PLAZA 5.0)

Genes assigned to this bin (1):
- LOC104444817 (DNA-binding protein DDB_G0278111)

MapMan bin: Multi-process regulation > Programmed Cell Death (PCD) system > PCD regulatory factor (PDCD5)
Identifier: 27.2.8
Parent bin: Multi-process regulation > Programmed Cell Death (PCD) system
